Organism: Pandoraea terrae. Proteins placed by automatic annotation (unreviewed entries).

Sub-pathway: L-leucine from 3-methyl-2-oxobutanoate
Step 1 of 4: 2-isopropylmalate synthase (EC 2.3.3.13). Genes: leuA (PTE30175_03276, A0A5E4WQW0), leuA (PTE30175_05258, A0A5E4ZD16)
  3-methyl-2-oxobutanoate + acetyl-CoA + H2O = (2S)-2-isopropylmalate + CoA + H(+) [RHEA:21524]
Step 2 of 4: 3-isopropylmalate dehydratase (EC 4.2.1.33). Genes: PTE30175_02101 (A0A5E4UPC0), leuD (PTE30175_02102, A0A5E4UPE0), leuC (PTE30175_02801, A0A5E4VY43), leuD (PTE30175_02803, A0A5E4VYP5)
  (2R,3S)-3-isopropylmalate = (2S)-2-isopropylmalate [RHEA:32287]
Step 3 of 4: 3-isopropylmalate dehydrogenase (EC 1.1.1.85). Genes: leuB (PTE30175_02804, A0A5E4VWY0)
  (2R,3S)-3-isopropylmalate + NAD(+) = 4-methyl-2-oxopentanoate + CO2 + NADH [RHEA:32271]
Step 4 of 4: branched-chain-amino-acid transaminase (EC 2.6.1.42). Genes: ilvE (PTE30175_02154, A0A5E4UWC6)
  L-isoleucine + 2-oxoglutarate = (S)-3-methyl-2-oxopentanoate + L-glutamate [RHEA:24801]
  L-leucine + 2-oxoglutarate = 4-methyl-2-oxopentanoate + L-glutamate [RHEA:18321]
  L-valine + 2-oxoglutarate = 3-methyl-2-oxobutanoate + L-glutamate [RHEA:24813]

Pathway: L-leucine biosynthesis (amino-acid biosynthesis) in Pandoraea terrae.
